Organism: Kineothrix MB12-C1, genome GCF_030863805.1 (Clostridia); 2 of 3 orthologous groups of one pathway present.

- SrkA, Homoserine kinase (COG2334; EC 2.7.1.39): RBB56_RS07295 (WP_306721719.1, 371 aa)
- ThrC, Threonine synthase (COG0498; EC 4.2.3.1): RBB56_RS16540 (WP_306720061.1, 496 aa)
Not found in this genome: ThrB (COG0083)

Pathway or system: Threonine biosynthesis.
